Gut microbiome atlas model msp_0348: Nitrotoluene degradation
Organism: unclassified Catabacter (metagenomic species pangenome msp_0348)
3 reactions.
The model file names no subsystems; reactions are grouped by the subsystem or pathway that their identifiers have in BiGG, VMH, KEGG or MetaCyc, so a group may be only a fragment of its pathway.

reaction | equation | compartment | EC | gene rule | PMID
rxn07804 | 2 NADPH + 2 H+ + Trinitrotoluene => H2O + 2 NADP + 4-Hydroxylamino-2,6-dinitrotoluene | cytosol | 1.-.-.- | - | -
rxn07807 | 2 NADH + 2 H+ + Trinitrotoluene => H2O + 2 NAD + 4-Hydroxylamino-2,6-dinitrotoluene | cytosol | 1.-.-.- | - | -
rxn07832 | 2 NADH + 2 H+ + Trinitrotoluene <=> H2O + 2 NAD + 2-Hydroxylamino-4,6-dinitrotoluene | cytosol | 1.-.-.- | - | -